# Protein modification > phosphorylation > protein serine/threonine phosphatase superfamily > PPP Fe-Zn-dependent phosphatase families > Shewanella-like phosphatase (SLP)

Organism: Musa acuminata
Source: MapMan bin assignment (PLAZA 5.0)

Genes assigned to this bin (2):
- Ma03_g20150
- Ma07_g23850

Identifier: 18.4.25.1.8
Parent bin: Protein modification > phosphorylation > protein serine/threonine phosphatase superfamily > PPP Fe-Zn-dependent phosphatase families
